Pentose phosphate pathway in Vibrio splendidus
Subsystem of Vibrio_splendidus_S43_bc38_testmultiplegenomes (TheMEMOLab/SalmonMicrobialGenomeAtlas_SMGA), a genome-scale metabolic model of Vibrio splendidus. It holds 17 reactions and 23 genes.
The model file names no subsystems; reactions are grouped by the subsystem or pathway that their identifiers have in BiGG, VMH, KEGG or MetaCyc, so a group may be only a fragment of its pathway.

1. ATP D ribose 5 phosphotransferase, EC 2.7.1.15
   ATP + D-Ribose => H+ + ADP + Alpha-D-Ribose 5-phosphate  (cytosol)
   Genes: Vibrio_splendidus_S43_bc38__testmultiplegenomes.RAST.CDS.3657

2. ATP D ribose 5 phosphate diphosphotransferase, EC 2.7.6.1
   ATP + Alpha-D-Ribose 5-phosphate <=> H+ + AMP + 5-Phospho-alpha-D-ribose 1-diphosphate  (cytosol)
   Genes: Vibrio_splendidus_S43_bc38__testmultiplegenomes.RAST.CDS.2526

3. D ribose 5 phosphate aldose ketose isomerase, EC 5.3.1.6
   Alpha-D-Ribose 5-phosphate <=> D-Ribulose 5-phosphate  (cytosol)
   Genes: Vibrio_splendidus_S43_bc38__testmultiplegenomes.RAST.CDS.440

4. D Ribulose 5 phosphate 3 epimerase, EC 5.1.3.1
   D-Ribulose 5-phosphate <=> D-Xylulose 5-phosphate  (cytosol)
   Genes: Vibrio_splendidus_S43_bc38__testmultiplegenomes.RAST.CDS.234

5. Sedoheptulose 7 phosphate D glyceraldehyde 3 phosphate glycolaldehyde transferase, EC 2.2.1.1
   Glyceraldehyde 3-phosphate + Sedoheptulose 7-phosphate <=> Alpha-D-Ribose 5-phosphate + D-Xylulose 5-phosphate  (cytosol)
   Genes: Vibrio_splendidus_S43_bc38__testmultiplegenomes.RAST.CDS.431 or Vibrio_splendidus_S43_bc38__testmultiplegenomes.RAST.CDS.4865

6. D Ribose 1 5 phosphomutase, EC 5.4.2.2, 5.4.2.7
   Alpha-D-Ribose 1-phosphate <=> Alpha-D-Ribose 5-phosphate  (cytosol)
   Genes: Vibrio_splendidus_S43_bc38__testmultiplegenomes.RAST.CDS.590

7. D Glucono 1 5 lactone lactonohydrolase, EC 3.1.1.17
   H2O + D Glucono 1 5 lactone => H+ + D-Gluconate  (cytosol)
   Genes: Vibrio_splendidus_S43_bc38__testmultiplegenomes.RAST.CDS.2274

8. ATP D Gluconate 6 phosphotransferase, EC 2.7.1.12
   ATP + D-Gluconate => H+ + ADP + 6-Phospho-D-gluconate  (cytosol)
   Genes: Vibrio_splendidus_S43_bc38__testmultiplegenomes.RAST.CDS.3827

9. 6 phospho D gluconate NADP plus 2 oxidoreductase decarboxylating, EC 1.1.1.351, 1.1.1.44
   NADP+ + 6-Phospho-D-gluconate => CO2 + NADPH + D-Ribulose 5-phosphate  (cytosol)
   Genes: (Vibrio_splendidus_S43_bc38__testmultiplegenomes.RAST.CDS.1441 or Vibrio_splendidus_S43_bc38__testmultiplegenomes.RAST.CDS.3826) or (Vibrio_splendidus_S43_bc38__testmultiplegenomes.RAST.CDS.3826 or Vibrio_splendidus_S43_bc38__testmultiplegenomes.RAST.CDS.1441)

10. ATP 2 dehydro 3 deoxy D gluconate 6 phosphotransferase, EC 2.7.1.178, 2.7.1.45
   ATP + 2-Dehydro-3-deoxy-D-gluconate => H+ + ADP + 2-Dehydro-3-deoxy-D-gluconate 6-phosphate  (cytosol)
   Genes: Vibrio_splendidus_S43_bc38__testmultiplegenomes.RAST.CDS.1330 or Vibrio_splendidus_S43_bc38__testmultiplegenomes.RAST.CDS.4370 or Vibrio_splendidus_S43_bc38__testmultiplegenomes.RAST.CDS.4426 or Vibrio_splendidus_S43_bc38__testmultiplegenomes.RAST.CDS.4440

11. 2 dehydro 3 deoxy D gluconate 6 phosphate D glyceraldehyde 3 phosphate lyase, EC 4.1.2.-, 4.1.2.14
   2-Dehydro-3-deoxy-D-gluconate 6-phosphate => Pyruvate + Glyceraldehyde 3-phosphate  (cytosol)
   Genes: Vibrio_splendidus_S43_bc38__testmultiplegenomes.RAST.CDS.4439 or Vibrio_splendidus_S43_bc38__testmultiplegenomes.RAST.CDS.1329 or Vibrio_splendidus_S43_bc38__testmultiplegenomes.RAST.CDS.4425 or Vibrio_splendidus_S43_bc38__testmultiplegenomes.RAST.CDS.4371

12. 2 deoxy D ribose 5 phosphate acetaldehyde lyase D glyceraldehyde 3 phosphate forming, EC 4.1.2.4
   2-Deoxy-D-ribose 5-phosphate <=> Acetaldehyde + Glyceraldehyde 3-phosphate  (cytosol)
   Genes: Vibrio_splendidus_S43_bc38__testmultiplegenomes.RAST.CDS.588

13. sedoheptulose 7 phosphate D glyceraldehyde 3 phosphate glyceronetransferase, EC 2.2.1.2
   Glyceraldehyde 3-phosphate + Sedoheptulose 7-phosphate <=> D-Fructose 6-phosphate + D-Erythrose 4-phosphate  (cytosol)
   Genes: Vibrio_splendidus_S43_bc38__testmultiplegenomes.RAST.CDS.4866

14. 6 Phospho D glucono 1 5 lactone lactonohydrolase, EC 3.1.1.31
   H2O + 6-phospho-D-glucono-1,5-lactone => H+ + 6-Phospho-D-gluconate  (cytosol)
   Genes: Vibrio_splendidus_S43_bc38__testmultiplegenomes.RAST.CDS.1440

15. 2 deoxy D ribose 1 phosphate 1 5 phosphomutase, EC 5.4.2.7
   2-Deoxy-D-ribose 1-phosphate <=> 2-Deoxy-D-ribose 5-phosphate  (cytosol)
   Genes: Vibrio_splendidus_S43_bc38__testmultiplegenomes.RAST.CDS.590

16. R02750, EC 2.7.1.15
   H+ + ADP + 2-Deoxy-D-ribose 5-phosphate <=> ATP + Deoxyribose  (cytosol)
   Genes: Vibrio_splendidus_S43_bc38__testmultiplegenomes.RAST.CDS.3657

17. ATP R glycerate 2 phosphotransferase, EC 2.7.1.-, 2.7.1.165, 2.7.1.31
   ATP + glyc_R => H+ + ADP + D-Glycerate 2-phosphate  (cytosol)
   Genes: Vibrio_splendidus_S43_bc38__testmultiplegenomes.RAST.CDS.4121

Genes: Vibrio_splendidus_S43_bc38__testmultiplegenomes.RAST.CDS.2526, Vibrio_splendidus_S43_bc38__testmultiplegenomes.RAST.CDS.3657, Vibrio_splendidus_S43_bc38__testmultiplegenomes.RAST.CDS.440, Vibrio_splendidus_S43_bc38__testmultiplegenomes.RAST.CDS.590, Vibrio_splendidus_S43_bc38__testmultiplegenomes.RAST.CDS.588, Vibrio_splendidus_S43_bc38__testmultiplegenomes.RAST.CDS.2274, Vibrio_splendidus_S43_bc38__testmultiplegenomes.RAST.CDS.1441, Vibrio_splendidus_S43_bc38__testmultiplegenomes.RAST.CDS.3826, Vibrio_splendidus_S43_bc38__testmultiplegenomes.RAST.CDS.234, Vibrio_splendidus_S43_bc38__testmultiplegenomes.RAST.CDS.1330, Vibrio_splendidus_S43_bc38__testmultiplegenomes.RAST.CDS.4370, Vibrio_splendidus_S43_bc38__testmultiplegenomes.RAST.CDS.4426, Vibrio_splendidus_S43_bc38__testmultiplegenomes.RAST.CDS.4440, Vibrio_splendidus_S43_bc38__testmultiplegenomes.RAST.CDS.431, Vibrio_splendidus_S43_bc38__testmultiplegenomes.RAST.CDS.4865, Vibrio_splendidus_S43_bc38__testmultiplegenomes.RAST.CDS.3827, Vibrio_splendidus_S43_bc38__testmultiplegenomes.RAST.CDS.4866, Vibrio_splendidus_S43_bc38__testmultiplegenomes.RAST.CDS.1440, Vibrio_splendidus_S43_bc38__testmultiplegenomes.RAST.CDS.4439, Vibrio_splendidus_S43_bc38__testmultiplegenomes.RAST.CDS.1329, Vibrio_splendidus_S43_bc38__testmultiplegenomes.RAST.CDS.4425, Vibrio_splendidus_S43_bc38__testmultiplegenomes.RAST.CDS.4371, Vibrio_splendidus_S43_bc38__testmultiplegenomes.RAST.CDS.4121